A KEGG organism pathway
Organism: Aphidius gifuensis (Eukaryotes > Animals > Insects > Hymenoptera)
Derived from the reference map by orthology, which does not show that the pathway is active here.

Genes
- 122851833: beta-galactosidase-1-like protein [K12309; EC 3.2.1.23]
- 122852035: beta-hexosaminidase subunit beta-like [K12373; EC 3.2.1.52]
- 122852036: beta-hexosaminidase subunit beta-like [K12373; EC 3.2.1.52]
- 122858312: chitooligosaccharidolytic beta-N-acetylglucosaminidase [K12373; EC 3.2.1.52]
- 122860797: chitooligosaccharidolytic beta-N-acetylglucosaminidase-like [K12373; EC 3.2.1.52]
- Hexo1 (122860798): chitooligosaccharidolytic beta-N-acetylglucosaminidase-like [K12373; EC 3.2.1.52]
- fdl (122860801): probable beta-hexosaminidase fdl isoform X1 [K20730; EC 3.2.1.52]
- alpha-Man-IIb (122847367): alpha-mannosidase 2 [K01191; EC 3.2.1.24]
- LManII (122848060): lysosomal alpha-mannosidase-like isoform X1 [K12311; EC 3.2.1.24]
- 122855867: beta-mannosidase [K01192; EC 3.2.1.25]
- ENGase (122850260): cytosolic endo-beta-N-acetylglucosaminidase [K01227; EC 3.2.1.96]
- Fuca (122856963): alpha-L-fucosidase [K01206; EC 3.2.1.51]
- 122848424: N(4)-(Beta-N-acetylglucosaminyl)-L-asparaginase- like [K01444; EC 3.5.1.26]
- 122849515: lysosomal acid glucosylceramidase-like [K01201; EC 3.2.1.45]
- 122858337: lysosomal acid glucosylceramidase-like [K01201; EC 3.2.1.45]
- 122861124: lysosomal acid glucosylceramidase-like [K01201; EC 3.2.1.45]
- 122857970: non-lysosomal glucosylceramidase [K17108; EC 3.2.1.45]

The pathway described above: Other glycan degradation - Aphidius gifuensis
KEGG pathway agif00511
Class: Metabolism > Glycan biosynthesis and metabolism
